L-glutamine biosynthesis III

Organism: Aquilegia coerulea
Source: AcoeruleaCyc enzyme list, placed on PMN pathways by enzyme name (computationally predicted pathway/genome database)

Steps:
1. pyruvate + phosphate + ATP <=> H+ + phosphoenolpyruvate + AMP + diphosphate (EC 2.7.9.1; PYRUVATEORTHOPHOSPHATE-DIKINASE-RXN)
   enzyme: pyruvate phosphate dikinase, encoded by Aqcoe2G322600
2. phosphoenolpyruvate + hydrogen carbonate => phosphate + oxaloacetate (EC 4.1.1.31; PEPCARBOX-RXN)
   enzyme: phosphoenolpyruvate carboxylase, encoded by Aqcoe1G226300, Aqcoe6G279900, Aqcoe6G280000, Aqcoe3G391100, Aqcoe3G053800, Aqcoe4G003100, Aqcoe4G046500, Aqcoe4G046800, Aqcoe3G130000
3. acetyl-CoA + H2O + oxaloacetate => citrate + coenzyme A + H+ (EC 2.3.3.3, 2.3.3.16, 2.3.3.1; CITSYN-RXN)
   enzyme: citrate synthase, encoded by Aqcoe2G008200, Aqcoe4G024600, Aqcoe1G212100
4. citrate <=> cis-aconitate + H2O (EC 4.2.1.3; ACONITATEDEHYDR-RXN)
   enzyme: aconitase, encoded by Aqcoe1G234800, Aqcoe6G235200
5. cis-aconitate + H2O <=> D-threo-isocitrate (EC 4.2.1.3; ACONITATEHYDR-RXN)
   enzyme: aconitase, encoded by Aqcoe1G234800, Aqcoe6G235200
6. D-threo-isocitrate + NADP+ <=> 2-oxoglutarate + CO2 + NADPH (EC 1.1.1.42; ISOCITDEH-RXN)
   enzyme: isocitrate dehydrogenase, encoded by Aqcoe5G123000, Aqcoe6G003800, Aqcoe6G185600, Aqcoe3G281000, Aqcoe7G235000, Aqcoe7G235300, Aqcoe7G135400, Aqcoe1G478800, Aqcoe1G156500
7. NAD+ + D-threo-isocitrate => 2-oxoglutarate + NADH + CO2 (EC 1.1.1.286, 1.1.1.41; ISOCITRATE-DEHYDROGENASE-NAD+-RXN)
   enzyme: isocitrate dehydrogenase, encoded by Aqcoe5G123000, Aqcoe6G003800, Aqcoe6G185600, Aqcoe3G281000, Aqcoe7G235000, Aqcoe7G235300, Aqcoe7G135400, Aqcoe1G478800, Aqcoe1G156500
   follows step 5
8. 2-oxoglutarate + L-glutamine + 2 reduced ferredoxin [iron-sulfur] cluster + 2 H+ => 2 L-glutamate + 2 oxidized ferredoxin [iron-sulfur] cluster (EC 1.4.7.1; GLUTAMATE-SYNTHASE-FERREDOXIN-RXN)
   enzyme: glutamate dehydrogenase (ferredoxin), encoded by Aqcoe2G042000
   follows step 6
9. ammonium + L-glutamate + ATP => H+ + L-glutamine + ADP + phosphate (EC 6.3.1.2; GLUTAMINESYN-RXN)
   enzyme: glutamine synthetase, encoded by Aqcoe2G320700, Aqcoe5G444800, Aqcoe6G322600, Aqcoe5G063200, Aqcoe2G414000, Aqcoe6G211800, Aqcoe6G329000, Aqcoe6G250600, Aqcoe1339s0001, Aqcoe3G205500, Aqcoe3G008800, Aqcoe0009s0016, Aqcoe3G435500, Aqcoe0118s0001, Aqcoe1G125700, Aqcoe1G338000

Genes (41): Aqcoe2G322600, Aqcoe1G226300, Aqcoe6G279900, Aqcoe6G280000, Aqcoe3G391100, Aqcoe3G053800, Aqcoe4G003100, Aqcoe4G046500, Aqcoe4G046800, Aqcoe3G130000, Aqcoe2G008200, Aqcoe4G024600, Aqcoe1G212100, Aqcoe1G234800, Aqcoe6G235200, Aqcoe5G123000, Aqcoe6G003800, Aqcoe6G185600, Aqcoe3G281000, Aqcoe7G235000, Aqcoe7G235300, Aqcoe7G135400, Aqcoe1G478800, Aqcoe1G156500, Aqcoe2G042000, Aqcoe2G320700, Aqcoe5G444800, Aqcoe6G322600, Aqcoe5G063200, Aqcoe2G414000, Aqcoe6G211800, Aqcoe6G329000, Aqcoe6G250600, Aqcoe1339s0001, Aqcoe3G205500, Aqcoe3G008800, Aqcoe0009s0016, Aqcoe3G435500, Aqcoe0118s0001, Aqcoe1G125700, Aqcoe1G338000

Identifier: PWY-6549
Synonyms: L-glutamine biosynthesis (nitrogen remobilization from senescing leaves); glutamine biosynthesis (nitrogen remobilization from senescing leaves)
Pathway class: L-glutamine Biosynthesis
Linked pathways: pyruvate -> alanine degradation III
Evidence in the reference record: experimental
References: PMID 20202167

Summary (from the reference record of this pathway):
General Background In plants, the protein levels in seeds influence seed survival in natural settings and help determine the seeds' nutritional value and processing properties when they are grown for human and animal consumption. A large fraction of this protein content may be derived from the remobilization of nitrogen from proteins in senescing leaves [PMID 11244107, 16690166, 17244043]. This nitrogen can be transported in the form of amino acids, prinicipally glutamine, through the phloem. Improving the efficiency of this process could lead to the production of seed-based crops with higher protein levels [PMID 20202167]. One of the enzymes in this pathway, pyruvate, orthodiphosphate dikinase (PPDK), plays a prominent role in photosynthesis in C4 plants such as Zea mays (maize), yet it is also expressed in C3 plants, such as Arabidopsis thaliana col. This pathway may help to explain the physiological function of PPDK in C3 plants [PMID 20202167]. Interestingly, in all plant species studied to date, both a cytosolic and a chloroplastic isoform of the PPDK enzyme are generated from alternative promoters upstream of the same chromosomal locus. Over-expression of the cytosolic form of this enzyme in Arabidopsis during senescence can lead to an increase in seed weight and seed nitrogen content indicating that this form of the enzyme may be important for nitrogen remobilization [PMID 20202167]. About This Pathway Portions of this pathway likely occurs in several subcellular compartments, notably, the cytosol, mitochondria, and chloroplast. The pyruvate that initally feeds into this pathway may be derived from the deamination of some amino acids, such as threonine, glycine, serine, alanine, and cysteine. Starting with pyruvate, after the sequential activities of cytosolic PPDK and PEP carboxylase, the oxaloacetate (OAA) produced can flow into the TCA cycle in the mitochondria where it can be converted to citrate. The citrate may be metabolized in the mitochondria or the cytosol by aconitase. The subsequent transformation of isocitrate into 2-oxoglutarate can be catalyzed by NAD+-dependent isocitrate dehydrogenase in the mitochondria [PMID 16527867] or by NADP+-dependent isocitrate dehydrogenase in the cytosol [PMID 20199623, 20202167]. In the chloroplast, this 2-oxoglutarate carbon skeleton can then be transformed into a nitrogen-transporting amino acid by the activities of glutamate synthase and glutamine synthase. The resulting L-glutamine can then be exported to seeds through the phloem [PMID 20202167].
